Biotin biosynthesis in Limnohabitans 63ED37-2

Genome GCF_001412535.1 (Betaproteobacteria); 4 of 8 orthologous groups present.

- UbiE, Ubiquinone/menaquinone biosynthesis C-methylase UbiE/MenG (COG2226): L63ED372_RS03130 (WP_062403202.1, 403 aa), L63ED372_RS05870 (WP_062404280.1, 204 aa), L63ED372_RS10015 (WP_082431669.1, 293 aa), L63ED372_RS12575 (WP_062406252.1, 243 aa)
- CypX, Cytochrome P450 (COG2124; EC 1.14.14.46): L63ED372_RS07070 (WP_082431620.1, 442 aa), L63ED372_RS08035 (WP_062405128.1, 421 aa)
  a C2-C8-saturated long-chain fatty acyl-[ACP] + 2 reduced [flavodoxin] + 3 O2 = 6-carboxyhexanoyl-[ACP] + a fatty aldehyde + 2 oxidized [flavodoxin] + 3 H2O + 3 H(+)
- BioA, Adenosylmethionine-8-amino-7-oxononanoate aminotransferase (COG0161; EC 2.6.1.62): L63ED372_RS08015 (WP_062405120.1, 454 aa), L63ED372_RS13710 (WP_062406688.1, 437 aa)
  (8S)-8-amino-7-oxononanoate + S-adenosyl-L-methionine = S-adenosyl-4-methylsulfanyl-2-oxobutanoate + (7R,8S)-7,8-diammoniononanoate
- BirA2, Biotin-protein ligase (COG0340; EC 6.3.4.15): L63ED372_RS01020 (WP_062402071.1, 253 aa)
  biotin + L-lysyl-[protein] + ATP = N(6)-biotinyl-L-lysyl-[protein] + AMP + diphosphate + H(+)
Not found in this genome: BioW (COG1424), BioF (COG0156), BioD (COG0132), BioB (COG0502)
